# Protein modification > phosphorylation > CMGC protein kinase superfamily > protein kinase (GSK)

Organism: Sorghum bicolor
Source: MapMan bin assignment (PLAZA 5.0)

Genes assigned to this bin (7):
LOC8084316, LOC8079643, LOC8068185, LOC110433974, LOC8072402, LOC8085576, LOC8063186

Identifier: 18.4.3.4
Parent bin: Protein modification > phosphorylation > CMGC protein kinase superfamily
